L-lysine degradation via saccharopine pathway in Mariprofundus ferrooxydans PV-1

Class: Amino-acid degradation. Proteins placed by automatic annotation (unreviewed entries).

Sub-pathway: glutaryl-CoA from L-lysine
Step 6 of 6: dihydrolipoyllysine-residue succinyltransferase (EC 2.3.1.61). Genes: SPV1_02147 (Q0F239)
  N(6)-[(R)-dihydrolipoyl]-L-lysyl-[protein] + succinyl-CoA = N(6)-[(R)-S(8)-succinyldihydrolipoyl]-L-lysyl-[protein] + CoA [RHEA:15213]
